A KEGG organism pathway
Organism: Huiozyma naganishii (Eukaryotes > Fungi > Ascomycetes > Saccharomycetes)
Genes are placed on KEGG's reference pathway by orthology. The organism may not use every step.

Genes
KNAG0G01700 (KNAG_0G01700): hypothetical protein [K03217]
KNAG0B01290 (KNAG_0B01290): hypothetical protein [K03106; EC 3.6.5.4]
KNAG0C01660 (KNAG_0C01660): hypothetical protein [K10956]
KNAG0B05970 (KNAG_0B05970): hypothetical protein [K10956]
KNAG0C03680 (KNAG_0C03680): hypothetical protein [K09481]
KNAG0H02920 (KNAG_0H02920): hypothetical protein [K07342]
KNAG0A01790 (KNAG_0A01790): hypothetical protein [K12275]
KNAG0J01840 (KNAG_0J01840): hypothetical protein [K09540]
KNAG0F02620 (KNAG_0F02620): hypothetical protein [K09490; EC 5.6.1.10]
KNAG0A05750 (KNAG_0A05750): hypothetical protein [K03104]
KNAG0D01080 (KNAG_0D01080): hypothetical protein [K03108]
KNAG0D00780 (KNAG_0D00780): hypothetical protein [K03107]
KNAG0G03340 (KNAG_0G03340): hypothetical protein [K03105]
KNAG0M01480 (KNAG_0M01480): hypothetical protein [K13431]
KNAG0F03280 (KNAG_0F03280): hypothetical protein [K12272]
KNAG0A05680 (KNAG_0A05680): hypothetical protein [K01551; EC 7.3.2.7, 7.3.-.-]
KNAG0M01060 (KNAG_0M01060): hypothetical protein [K23387]
KNAG0A01470 (KNAG_0A01470): hypothetical protein [K23388]
KNAG0M01170 (KNAG_0M01170): hypothetical protein [K16365]
KNAG0D03290 (KNAG_0D03290): hypothetical protein [K22384]
KNAG0B02980 (KNAG_0B02980): hypothetical protein [K22386]
KNAG0A04700 (KNAG_0A04700): hypothetical protein [K27163]
KNAG0L00260 (KNAG_0L00260): hypothetical protein [K27164]
KNAG0B01530 (KNAG_0B01530): hypothetical protein [K27165]
KNAG0M01390 (KNAG_0M01390): hypothetical protein [K12946; EC 3.4.-.-]
KNAG0E03870 (KNAG_0E03870): hypothetical protein [K12947; EC 3.4.-.-]
KNAG0E03060 (KNAG_0E03060): hypothetical protein [K12948; EC 3.4.-.-]
KNAG0H00270 (KNAG_0H00270): hypothetical protein [K13280; EC 3.4.21.89]
KNAG0E02010 (KNAG_0E02010): hypothetical protein [K09647; EC 3.4.21.-]
KNAG0M02290 (KNAG_0M02290): hypothetical protein [K09648; EC 3.4.21.-]

The pathway described above: Protein export - Huiozyma naganishii
KEGG pathway kng03060
Class: Genetic Information Processing > Folding, sorting and degradation

The protein export is the active transport of proteins from the cytoplasm to the exterior of the cell, or to the periplasmic compartment in Gram-negative bacteria. The sec dependent pathway is the general protein export system that transports newly synthesized proteins into or across the cell membrane. The translocation channel is formed from a conserved trimeric membrane protein complex, called the Sec61/SecY complex. The twin-arginine translocation (Tat) pathway is another protein transport system that transports folded proteins in bacteria, archaea, and chloroplasts. Many Tat systems comprise three functionally different membrane proteins, TatA, TatB, and TatC, but TatA and TatE seem to have overlapping functions, with TatA having by far the more important role.
